NAD(+) biosynthesis in Grimontia celer

Class: Cofactor biosynthesis. Proteins placed by automatic annotation (unreviewed entries).

Sub-pathway: iminoaspartate from L-aspartate (oxidase route)
Step 1 of 1: L-aspartate oxidase (EC 1.4.3.16). Genes: nadB (GCE9029_03961, A0A128FAD3)
  L-aspartate + O2 = iminosuccinate + H2O2 [RHEA:25876]

Sub-pathway: nicotinate D-ribonucleotide from nicotinate
Step 1 of 1: nicotinate phosphoribosyltransferase (EC 6.3.4.21). Genes: pncB (GCE9029_01051, A0A128EW51)
  5-phospho-alpha-D-ribose 1-diphosphate + nicotinate + ATP + H2O = nicotinate beta-D-ribonucleotide + ADP + phosphate + diphosphate [RHEA:36163]

Sub-pathway: quinolinate from iminoaspartate
Step 1 of 1: quinolinate synthase (EC 2.5.1.72). Genes: nadA (GCE9029_01592, A0A128F078)
  iminosuccinate + dihydroxyacetone phosphate = quinolinate + phosphate + 2 H2O + H(+) [RHEA:25888]

Sub-pathway: nicotinate D-ribonucleotide from quinolinate
Step 1 of 1: nicotinate-nucleotide diphosphorylase (carboxylating) (EC 2.4.2.19). Genes: nadC (GCE9029_03871, A0A128FAM9)
  nicotinate beta-D-ribonucleotide + CO2 + diphosphate = quinolinate + 5-phospho-alpha-D-ribose 1-diphosphate + 2 H(+) [RHEA:12733]

Sub-pathway: deamido-NAD(+) from nicotinate D-ribonucleotide
Step 1 of 1: nicotinate-nucleotide adenylyltransferase (EC 2.7.7.18). Genes: nadD (GCE9029_02977, A0A128F683)
  nicotinate beta-D-ribonucleotide + ATP + H(+) = deamido-NAD(+) + diphosphate [RHEA:22860]

Sub-pathway: NAD(+) from deamido-NAD(+) (ammonia route)
Step 1 of 1: NAD(+) synthase (EC 6.3.1.5). Genes: nadE (GCE9029_02976, A0A128F5F2)
  deamido-NAD(+) + NH4(+) + ATP = AMP + diphosphate + NAD(+) + H(+) [RHEA:21188]
